excitatory synaptic transmission pathway
Canis lupus familiaris, Rat Genome Database Pathway Ontology annotations

Synaptic transmission, or neurotransmission is the pathway of neuron-to-neuron signaling via the chemical synapse and mediated by neurotransmitters. Their effect can be excitatory or inhibitory and many neurotransmitters can exert either effect. The major excitatory neurotransmitter is the amino acid glutamate.

Identifier: PW:0000455
Parent terms: is a neuron-to-neuron signaling pathway via the chemical synapse
Child terms with annotated genes: long term potentiation (10); long term depression (2)
Evidence codes: ISO sequence orthology

Genes annotated directly (10):
- DRD2 (dopamine receptor D2): ISO PMID:17314300
- DRD4 (dopamine receptor D4): ISO PMID:17314300
- GRIN1 (glutamate ionotropic receptor NMDA type subunit 1): ISO PMID:16477151
- GRIN2A (glutamate ionotropic receptor NMDA type subunit 2A): ISO PMID:16477151
- GRIN2B (glutamate ionotropic receptor NMDA type subunit 2B): ISO PMID:16477151
- GRIN3A (glutamate ionotropic receptor NMDA type subunit 3A): ISO PMID:16477151
- GRIN3B (glutamate ionotropic receptor NMDA type subunit 3B): ISO PMID:11823786
- KCND1 (potassium voltage-gated channel subfamily D member 1): ISO PMID:16141270
- KCND3 (potassium voltage-gated channel subfamily D member 3): ISO PMID:16141270
- LOC607881 (potassium voltage-gated channel subfamily D member 2-like): ISO PMID:16141270

Further genes annotated to more specific terms (6):
AGT, EGR1, GRIK1, GSK3B, LNPEP, PTK2
